A KEGG organism pathway
Organism: Parasedimentitalea marina (Prokaryotes > Bacteria > Alphaproteobacteria > Parasedimentitalea)
Derived from the reference map by orthology, which does not show that the pathway is active here.

[Genes]
* fliE (EBB79_21030): flagellar hook-basal body complex protein FliE [K02408]
* fliF (EBB79_20945): flagellar M-ring protein FliF [K02409]
* EBB79_15165: flagellar motor switch protein FliG [K02410]
* EBB79_21045: FliI/YscN family ATPase [K02412; EC 7.4.2.8]
* EBB79_20950: flagellar basal body protein FliL [K02415]
* EBB79_21000: flagellar basal body-associated protein FliL [K02415]
* EBB79_07725: FliM/FliN family flagellar motor switch protein [K02416]
* EBB79_20935: FliM/FliN family flagellar motor switch protein [K02417]
* fliP (EBB79_20930): flagellar biosynthetic protein FliP [K02419]
* EBB79_21025: flagellar biosynthetic protein FliQ [K02420]
* EBB79_20985: type III secretion protein [K02421]
* flhA (EBB79_20980): flagellar biosynthesis protein FlhA [K02400]
* EBB79_20990: flagellar biosynthesis protein FlhB [K02401]
* flgA (EBB79_21010): flagella basal body P-ring formation protein FlgA [K02386]
* EBB79_21040: FlgB family protein [K02387]
* flgC (EBB79_21035): flagellar basal body rod protein FlgC [K02388]
* flgD (EBB79_21085): flagellar basal body rod modification protein [K02389]
* EBB79_20910: flagellar hook-basal body complex protein [K02390]
* EBB79_21020: flagellar hook-basal body complex protein [K02391]
* flgG (EBB79_21015): flagellar basal-body rod protein FlgG [K02392]
* EBB79_21005: flagellar basal body L-ring protein FlgH [K02393]
* EBB79_20925: flagellar basal body P-ring protein FlgI [K02394]
* EBB79_21075: flagellar biosynthesis protein FlgJ [K02395]
* flgK (EBB79_20915): flagellar hook-associated protein FlgK [K02396]
* EBB79_20920: flagellar biosynthesis protein FlgL [K02397]
* EBB79_07855: flagellin [K02406]
* EBB79_11225: flagellin [K02406]
* EBB79_12335: flagellin [K02406]
* EBB79_12355: flagellin [K02406]
* EBB79_21065: flagellin [K02406]
* motA (EBB79_20965): flagellar motor stator protein MotA [K02556]
* EBB79_20905: chemotaxis protein MotB [K02557]
* rpoD (EBB79_14715): RNA polymerase sigma factor RpoD [K03086]

The pathway described above: Flagellar assembly - Parasedimentitalea marina
KEGG pathway sedi02040
Class: Cellular Processes > Cell motility
